BGIOSGA005966 targets (part 2 of 8)
Oryza sativa Indica Group, PlantRegMap

Method: promoter scan with the factor's binding motif, no further support

Genes with the motif in their promoter, continued:
BGIOSGA005047, BGIOSGA005051, BGIOSGA005052, BGIOSGA005054, BGIOSGA005056, BGIOSGA005057, BGIOSGA005058, BGIOSGA005062, BGIOSGA005064, BGIOSGA005069, BGIOSGA005070, BGIOSGA005071, BGIOSGA005072, BGIOSGA005073, BGIOSGA005075, BGIOSGA005079, BGIOSGA005089, BGIOSGA005090, BGIOSGA005091, BGIOSGA005092, BGIOSGA005099, BGIOSGA005101, BGIOSGA005102, BGIOSGA005103, BGIOSGA005104,
BGIOSGA005105, BGIOSGA005113, BGIOSGA005116, BGIOSGA005118, BGIOSGA005119, BGIOSGA005120, BGIOSGA005122, BGIOSGA005124, BGIOSGA005125, BGIOSGA005126, BGIOSGA005131, BGIOSGA005133, BGIOSGA005144, BGIOSGA005146, BGIOSGA005151, BGIOSGA005160, BGIOSGA005161, BGIOSGA005162, BGIOSGA005163, BGIOSGA005164, BGIOSGA005173, BGIOSGA005174, BGIOSGA005179, BGIOSGA005180, BGIOSGA005181,
BGIOSGA005182, BGIOSGA005183, BGIOSGA005184, BGIOSGA005185, BGIOSGA005186, BGIOSGA005188, BGIOSGA005191, BGIOSGA005192, BGIOSGA005195, BGIOSGA005197, BGIOSGA005198, BGIOSGA005204, BGIOSGA005205, BGIOSGA005206, BGIOSGA005207, BGIOSGA005208, BGIOSGA005211, BGIOSGA005212, BGIOSGA005215, BGIOSGA005219, BGIOSGA005223, BGIOSGA005224, BGIOSGA005225, BGIOSGA005228, BGIOSGA005230,
BGIOSGA005232, BGIOSGA005240, BGIOSGA005241, BGIOSGA005242, BGIOSGA005244, BGIOSGA005247, BGIOSGA005248, BGIOSGA005249, BGIOSGA005251, BGIOSGA005254, BGIOSGA005255, BGIOSGA005256, BGIOSGA005257, BGIOSGA005258, BGIOSGA005260, BGIOSGA005266, BGIOSGA005267, BGIOSGA005268, BGIOSGA005271, BGIOSGA005272, BGIOSGA005273, BGIOSGA005274, BGIOSGA005276, BGIOSGA005279, BGIOSGA005282,
BGIOSGA005285, BGIOSGA005286, BGIOSGA005288, BGIOSGA005291, BGIOSGA005292, BGIOSGA005294, BGIOSGA005295, BGIOSGA005296, BGIOSGA005300, BGIOSGA005301, BGIOSGA005304, BGIOSGA005305, BGIOSGA005307, BGIOSGA005314, BGIOSGA005316, BGIOSGA005317, BGIOSGA005318, BGIOSGA005319, BGIOSGA005323, BGIOSGA005326, BGIOSGA005327, BGIOSGA005332, BGIOSGA005333, BGIOSGA005343, BGIOSGA005346,
BGIOSGA005348, BGIOSGA005352, BGIOSGA005361, BGIOSGA005363, BGIOSGA005364, BGIOSGA005371, BGIOSGA005372, BGIOSGA005373, BGIOSGA005376, BGIOSGA005381, BGIOSGA005382, BGIOSGA005383, BGIOSGA005386, BGIOSGA005388, BGIOSGA005391, BGIOSGA005393, BGIOSGA005403, BGIOSGA005404, BGIOSGA005405, BGIOSGA005410, BGIOSGA005411, BGIOSGA005413, BGIOSGA005415, BGIOSGA005417, BGIOSGA005420,
BGIOSGA005422, BGIOSGA005431, BGIOSGA005432, BGIOSGA005433, BGIOSGA005434, BGIOSGA005435, BGIOSGA005436, BGIOSGA005439, BGIOSGA005446, BGIOSGA005448, BGIOSGA005449, BGIOSGA005452, BGIOSGA005455, BGIOSGA005456, BGIOSGA005457, BGIOSGA005459, BGIOSGA005460, BGIOSGA005463, BGIOSGA005464, BGIOSGA005465, BGIOSGA005466, BGIOSGA005468, BGIOSGA005476, BGIOSGA005478, BGIOSGA005481,
BGIOSGA005484, BGIOSGA005486, BGIOSGA005487, BGIOSGA005493, BGIOSGA005494, BGIOSGA005495, BGIOSGA005497, BGIOSGA005499, BGIOSGA005506, BGIOSGA005507, BGIOSGA005508, BGIOSGA005512, BGIOSGA005515, BGIOSGA005518, BGIOSGA005519, BGIOSGA005527, BGIOSGA005529, BGIOSGA005530, BGIOSGA005532, BGIOSGA005536, BGIOSGA005537, BGIOSGA005540, BGIOSGA005541, BGIOSGA005542, BGIOSGA005543,
BGIOSGA005544, BGIOSGA005545, BGIOSGA005547, BGIOSGA005548, BGIOSGA005559, BGIOSGA005560, BGIOSGA005561, BGIOSGA005563, BGIOSGA005564, BGIOSGA005567, BGIOSGA005572, BGIOSGA005574, BGIOSGA005577, BGIOSGA005581, BGIOSGA005583, BGIOSGA005584, BGIOSGA005586, BGIOSGA005587, BGIOSGA005588, BGIOSGA005589, BGIOSGA005590, BGIOSGA005597, BGIOSGA005600, BGIOSGA005601, BGIOSGA005603,
BGIOSGA005604, BGIOSGA005608, BGIOSGA005611, BGIOSGA005612, BGIOSGA005613, BGIOSGA005614, BGIOSGA005620, BGIOSGA005627, BGIOSGA005631, BGIOSGA005634, BGIOSGA005635, BGIOSGA005636, BGIOSGA005644, BGIOSGA005645, BGIOSGA005646, BGIOSGA005650, BGIOSGA005651, BGIOSGA005653, BGIOSGA005654, BGIOSGA005655, BGIOSGA005656, BGIOSGA005657, BGIOSGA005660, BGIOSGA005662, BGIOSGA005664,
BGIOSGA005665, BGIOSGA005666, BGIOSGA005669, BGIOSGA005670, BGIOSGA005674, BGIOSGA005677, BGIOSGA005678, BGIOSGA005680, BGIOSGA005681, BGIOSGA005682, BGIOSGA005683, BGIOSGA005684, BGIOSGA005687, BGIOSGA005689, BGIOSGA005690, BGIOSGA005691, BGIOSGA005693, BGIOSGA005694, BGIOSGA005696, BGIOSGA005699, BGIOSGA005701, BGIOSGA005702, BGIOSGA005705, BGIOSGA005706, BGIOSGA005710,
BGIOSGA005711, BGIOSGA005714, BGIOSGA005716, BGIOSGA005719, BGIOSGA005722, BGIOSGA005723, BGIOSGA005725, BGIOSGA005726, BGIOSGA005727, BGIOSGA005728, BGIOSGA005735, BGIOSGA005741, BGIOSGA005745, BGIOSGA005748, BGIOSGA005749, BGIOSGA005752, BGIOSGA005753, BGIOSGA005754, BGIOSGA005758, BGIOSGA005760, BGIOSGA005761, BGIOSGA005765, BGIOSGA005766, BGIOSGA005772, BGIOSGA005782,
BGIOSGA005787, BGIOSGA005794, BGIOSGA005795, BGIOSGA005797, BGIOSGA005799, BGIOSGA005800, BGIOSGA005801, BGIOSGA005802, BGIOSGA005812, BGIOSGA005813, BGIOSGA005815, BGIOSGA005816, BGIOSGA005822, BGIOSGA005823, BGIOSGA005824, BGIOSGA005825, BGIOSGA005830, BGIOSGA005837, BGIOSGA005841, BGIOSGA005843, BGIOSGA005844, BGIOSGA005845, BGIOSGA005849, BGIOSGA005850, BGIOSGA005852,
BGIOSGA005853, BGIOSGA005854, BGIOSGA005856, BGIOSGA005858, BGIOSGA005860, BGIOSGA005863, BGIOSGA005870, BGIOSGA005872, BGIOSGA005876, BGIOSGA005879, BGIOSGA005882, BGIOSGA005884, BGIOSGA005885, BGIOSGA005886, BGIOSGA005889, BGIOSGA005890, BGIOSGA005893, BGIOSGA005897, BGIOSGA005905, BGIOSGA005906, BGIOSGA005908, BGIOSGA005911, BGIOSGA005912, BGIOSGA005913, BGIOSGA005914,
BGIOSGA005922, BGIOSGA005928, BGIOSGA005929, BGIOSGA005930, BGIOSGA005931, BGIOSGA005933, BGIOSGA005934, BGIOSGA005935, BGIOSGA005938, BGIOSGA005939, BGIOSGA005942, BGIOSGA005947, BGIOSGA005949, BGIOSGA005952, BGIOSGA005954, BGIOSGA005958, BGIOSGA005960, BGIOSGA005962, BGIOSGA005963, BGIOSGA005966, BGIOSGA005968, BGIOSGA005969, BGIOSGA005971, BGIOSGA005973, BGIOSGA005979,
BGIOSGA005983, BGIOSGA005984, BGIOSGA005985, BGIOSGA005987, BGIOSGA005988, BGIOSGA005992, BGIOSGA005995, BGIOSGA006000, BGIOSGA006001, BGIOSGA006003, BGIOSGA006004, BGIOSGA006005, BGIOSGA006008, BGIOSGA006015, BGIOSGA006019, BGIOSGA006023, BGIOSGA006028, BGIOSGA006029, BGIOSGA006031, BGIOSGA006034, BGIOSGA006035, BGIOSGA006039, BGIOSGA006041, BGIOSGA006046, BGIOSGA006047,
BGIOSGA006050, BGIOSGA006052, BGIOSGA006055, BGIOSGA006061, BGIOSGA006062, BGIOSGA006063, BGIOSGA006065, BGIOSGA006068, BGIOSGA006073, BGIOSGA006075, BGIOSGA006076, BGIOSGA006079, BGIOSGA006080, BGIOSGA006083, BGIOSGA006085, BGIOSGA006086, BGIOSGA006092, BGIOSGA006095, BGIOSGA006096, BGIOSGA006098, BGIOSGA006104, BGIOSGA006106, BGIOSGA006108, BGIOSGA006110, BGIOSGA006112,
BGIOSGA006114, BGIOSGA006116, BGIOSGA006117, BGIOSGA006118, BGIOSGA006123, BGIOSGA006124, BGIOSGA006126, BGIOSGA006130, BGIOSGA006131, BGIOSGA006132, BGIOSGA006133, BGIOSGA006134, BGIOSGA006135, BGIOSGA006136, BGIOSGA006140, BGIOSGA006143, BGIOSGA006144, BGIOSGA006147, BGIOSGA006151, BGIOSGA006155, BGIOSGA006162, BGIOSGA006170, BGIOSGA006172, BGIOSGA006177, BGIOSGA006179,
BGIOSGA006180, BGIOSGA006181, BGIOSGA006182, BGIOSGA006185, BGIOSGA006186, BGIOSGA006189, BGIOSGA006195, BGIOSGA006199, BGIOSGA006200, BGIOSGA006203, BGIOSGA006204, BGIOSGA006205, BGIOSGA006207, BGIOSGA006209, BGIOSGA006211, BGIOSGA006213, BGIOSGA006214, BGIOSGA006218, BGIOSGA006221, BGIOSGA006222, BGIOSGA006223, BGIOSGA006224, BGIOSGA006225, BGIOSGA006227, BGIOSGA006235,
BGIOSGA006237, BGIOSGA006238, BGIOSGA006239, BGIOSGA006243, BGIOSGA006246, BGIOSGA006247, BGIOSGA006249, BGIOSGA006251, BGIOSGA006252, BGIOSGA006253, BGIOSGA006256, BGIOSGA006258, BGIOSGA006259, BGIOSGA006261, BGIOSGA006262, BGIOSGA006263, BGIOSGA006264, BGIOSGA006268, BGIOSGA006271, BGIOSGA006272, BGIOSGA006273, BGIOSGA006274, BGIOSGA006277, BGIOSGA006278, BGIOSGA006279,
BGIOSGA006280, BGIOSGA006284, BGIOSGA006285, BGIOSGA006289, BGIOSGA006290, BGIOSGA006293, BGIOSGA006299, BGIOSGA006301, BGIOSGA006310, BGIOSGA006311, BGIOSGA006312, BGIOSGA006314, BGIOSGA006315, BGIOSGA006320, BGIOSGA006322, BGIOSGA006323, BGIOSGA006324, BGIOSGA006328, BGIOSGA006329, BGIOSGA006336, BGIOSGA006339, BGIOSGA006341, BGIOSGA006343, BGIOSGA006344, BGIOSGA006345,
BGIOSGA006346, BGIOSGA006347, BGIOSGA006349, BGIOSGA006350, BGIOSGA006351, BGIOSGA006352, BGIOSGA006356, BGIOSGA006357, BGIOSGA006362, BGIOSGA006363, BGIOSGA006365, BGIOSGA006366, BGIOSGA006368, BGIOSGA006369, BGIOSGA006375, BGIOSGA006376, BGIOSGA006382, BGIOSGA006383, BGIOSGA006384, BGIOSGA006385, BGIOSGA006386, BGIOSGA006390, BGIOSGA006398, BGIOSGA006404, BGIOSGA006407,
BGIOSGA006409, BGIOSGA006414, BGIOSGA006415, BGIOSGA006429, BGIOSGA006430, BGIOSGA006431, BGIOSGA006433, BGIOSGA006435, BGIOSGA006436, BGIOSGA006438, BGIOSGA006440, BGIOSGA006441, BGIOSGA006442, BGIOSGA006443, BGIOSGA006444, BGIOSGA006446, BGIOSGA006448, BGIOSGA006450, BGIOSGA006451, BGIOSGA006452, BGIOSGA006454, BGIOSGA006459, BGIOSGA006461, BGIOSGA006464, BGIOSGA006470,
BGIOSGA006476, BGIOSGA006478, BGIOSGA006479, BGIOSGA006481, BGIOSGA006482, BGIOSGA006483, BGIOSGA006486, BGIOSGA006489, BGIOSGA006491, BGIOSGA006495, BGIOSGA006496, BGIOSGA006497, BGIOSGA006500, BGIOSGA006501, BGIOSGA006507, BGIOSGA006510, BGIOSGA006516, BGIOSGA006518, BGIOSGA006519, BGIOSGA006522, BGIOSGA006527, BGIOSGA006531, BGIOSGA006539, BGIOSGA006541, BGIOSGA006542,
BGIOSGA006543, BGIOSGA006550, BGIOSGA006553, BGIOSGA006560, BGIOSGA006563, BGIOSGA006567, BGIOSGA006568, BGIOSGA006569, BGIOSGA006571, BGIOSGA006576, BGIOSGA006578, BGIOSGA006582, BGIOSGA006584, BGIOSGA006585, BGIOSGA006587, BGIOSGA006593, BGIOSGA006595, BGIOSGA006597, BGIOSGA006598, BGIOSGA006600, BGIOSGA006602, BGIOSGA006608, BGIOSGA006609, BGIOSGA006614, BGIOSGA006615,
BGIOSGA006616, BGIOSGA006617, BGIOSGA006622, BGIOSGA006624, BGIOSGA006630, BGIOSGA006631, BGIOSGA006637, BGIOSGA006638, BGIOSGA006640, BGIOSGA006642, BGIOSGA006646, BGIOSGA006648, BGIOSGA006651, BGIOSGA006656, BGIOSGA006657, BGIOSGA006658, BGIOSGA006660, BGIOSGA006661, BGIOSGA006662, BGIOSGA006664, BGIOSGA006667, BGIOSGA006670, BGIOSGA006672, BGIOSGA006673, BGIOSGA006674,
BGIOSGA006678, BGIOSGA006679, BGIOSGA006680, BGIOSGA006685, BGIOSGA006686, BGIOSGA006687, BGIOSGA006688, BGIOSGA006691, BGIOSGA006692, BGIOSGA006693, BGIOSGA006694, BGIOSGA006700, BGIOSGA006703, BGIOSGA006705, BGIOSGA006707, BGIOSGA006709, BGIOSGA006710, BGIOSGA006712, BGIOSGA006718, BGIOSGA006720, BGIOSGA006729, BGIOSGA006732, BGIOSGA006734, BGIOSGA006736, BGIOSGA006737,
BGIOSGA006738, BGIOSGA006744, BGIOSGA006748, BGIOSGA006752, BGIOSGA006753, BGIOSGA006756, BGIOSGA006761, BGIOSGA006765, BGIOSGA006766, BGIOSGA006770, BGIOSGA006772, BGIOSGA006774, BGIOSGA006776, BGIOSGA006777, BGIOSGA006779, BGIOSGA006782, BGIOSGA006787, BGIOSGA006788, BGIOSGA006789, BGIOSGA006794, BGIOSGA006797, BGIOSGA006799, BGIOSGA006802, BGIOSGA006805, BGIOSGA006813,
BGIOSGA006821, BGIOSGA006822, BGIOSGA006823, BGIOSGA006826, BGIOSGA006827, BGIOSGA006829, BGIOSGA006831, BGIOSGA006832, BGIOSGA006833, BGIOSGA006836, BGIOSGA006837, BGIOSGA006847, BGIOSGA006849, BGIOSGA006850, BGIOSGA006852, BGIOSGA006857, BGIOSGA006858, BGIOSGA006860, BGIOSGA006863, BGIOSGA006865, BGIOSGA006868, BGIOSGA006871, BGIOSGA006872, BGIOSGA006874, BGIOSGA006875,
BGIOSGA006879, BGIOSGA006880, BGIOSGA006884, BGIOSGA006885, BGIOSGA006889, BGIOSGA006891, BGIOSGA006892, BGIOSGA006893, BGIOSGA006898, BGIOSGA006899, BGIOSGA006900, BGIOSGA006901, BGIOSGA006902, BGIOSGA006903, BGIOSGA006906, BGIOSGA006907, BGIOSGA006908, BGIOSGA006909, BGIOSGA006910, BGIOSGA006911, BGIOSGA006913, BGIOSGA006918, BGIOSGA006921, BGIOSGA006922, BGIOSGA006924,
BGIOSGA006925, BGIOSGA006926, BGIOSGA006927, BGIOSGA006928, BGIOSGA006929, BGIOSGA006930, BGIOSGA006931, BGIOSGA006933, BGIOSGA006934, BGIOSGA006938, BGIOSGA006939, BGIOSGA006940, BGIOSGA006941, BGIOSGA006946, BGIOSGA006947, BGIOSGA006948, BGIOSGA006949, BGIOSGA006952, BGIOSGA006960, BGIOSGA006962, BGIOSGA006963, BGIOSGA006964, BGIOSGA006965, BGIOSGA006966, BGIOSGA006967,
BGIOSGA006968, BGIOSGA006969, BGIOSGA006970, BGIOSGA006971, BGIOSGA006972, BGIOSGA006973, BGIOSGA006978, BGIOSGA006982, BGIOSGA006983, BGIOSGA006984, BGIOSGA006987, BGIOSGA006988, BGIOSGA006991, BGIOSGA006992, BGIOSGA006993, BGIOSGA006994, BGIOSGA006996, BGIOSGA006999, BGIOSGA007000, BGIOSGA007001, BGIOSGA007003, BGIOSGA007004, BGIOSGA007007, BGIOSGA007010, BGIOSGA007013,
BGIOSGA007014, BGIOSGA007015, BGIOSGA007016, BGIOSGA007021, BGIOSGA007022, BGIOSGA007024, BGIOSGA007026, BGIOSGA007027, BGIOSGA007028, BGIOSGA007030, BGIOSGA007031, BGIOSGA007033, BGIOSGA007035, BGIOSGA007036, BGIOSGA007037, BGIOSGA007038, BGIOSGA007040, BGIOSGA007041, BGIOSGA007042, BGIOSGA007047, BGIOSGA007048, BGIOSGA007050, BGIOSGA007051, BGIOSGA007052, BGIOSGA007054,
BGIOSGA007057, BGIOSGA007058, BGIOSGA007061, BGIOSGA007067, BGIOSGA007070, BGIOSGA007073, BGIOSGA007078, BGIOSGA007079, BGIOSGA007080, BGIOSGA007084, BGIOSGA007088, BGIOSGA007090, BGIOSGA007091, BGIOSGA007092, BGIOSGA007093, BGIOSGA007094, BGIOSGA007095, BGIOSGA007097, BGIOSGA007123, BGIOSGA007126, BGIOSGA007127, BGIOSGA007128, BGIOSGA007130, BGIOSGA007133, BGIOSGA007134,
BGIOSGA007137, BGIOSGA007141, BGIOSGA007142, BGIOSGA007144, BGIOSGA007145, BGIOSGA007149, BGIOSGA007150, BGIOSGA007151, BGIOSGA007152, BGIOSGA007153, BGIOSGA007157, BGIOSGA007160, BGIOSGA007161, BGIOSGA007164, BGIOSGA007169, BGIOSGA007170, BGIOSGA007171, BGIOSGA007173, BGIOSGA007177, BGIOSGA007180, BGIOSGA007182, BGIOSGA007183, BGIOSGA007184, BGIOSGA007185, BGIOSGA007186,
BGIOSGA007188, BGIOSGA007191, BGIOSGA007192, BGIOSGA007193, BGIOSGA007195, BGIOSGA007196, BGIOSGA007203, BGIOSGA007204, BGIOSGA007206, BGIOSGA007207, BGIOSGA007208, BGIOSGA007209, BGIOSGA007212, BGIOSGA007215, BGIOSGA007216, BGIOSGA007217, BGIOSGA007218, BGIOSGA007219, BGIOSGA007220, BGIOSGA007222, BGIOSGA007224, BGIOSGA007226, BGIOSGA007227, BGIOSGA007230, BGIOSGA007233,
BGIOSGA007235, BGIOSGA007236, BGIOSGA007237, BGIOSGA007238, BGIOSGA007243, BGIOSGA007244, BGIOSGA007246, BGIOSGA007247, BGIOSGA007248, BGIOSGA007253, BGIOSGA007256, BGIOSGA007259, BGIOSGA007264, BGIOSGA007268, BGIOSGA007270, BGIOSGA007271, BGIOSGA007275, BGIOSGA007276, BGIOSGA007277, BGIOSGA007281, BGIOSGA007284, BGIOSGA007289, BGIOSGA007291, BGIOSGA007292, BGIOSGA007294,
BGIOSGA007295, BGIOSGA007296, BGIOSGA007298, BGIOSGA007299, BGIOSGA007301, BGIOSGA007303, BGIOSGA007305, BGIOSGA007306, BGIOSGA007308, BGIOSGA007309, BGIOSGA007312, BGIOSGA007313, BGIOSGA007317, BGIOSGA007318, BGIOSGA007320, BGIOSGA007322, BGIOSGA007323, BGIOSGA007324, BGIOSGA007326, BGIOSGA007329, BGIOSGA007330, BGIOSGA007333, BGIOSGA007335, BGIOSGA007336, BGIOSGA007338,
BGIOSGA007339, BGIOSGA007340, BGIOSGA007343, BGIOSGA007345, BGIOSGA007347, BGIOSGA007348, BGIOSGA007349, BGIOSGA007351, BGIOSGA007352, BGIOSGA007353, BGIOSGA007357, BGIOSGA007364, BGIOSGA007365, BGIOSGA007367, BGIOSGA007370, BGIOSGA007371, BGIOSGA007373, BGIOSGA007374, BGIOSGA007375, BGIOSGA007377, BGIOSGA007380, BGIOSGA007381, BGIOSGA007383, BGIOSGA007385, BGIOSGA007386,
BGIOSGA007387, BGIOSGA007388, BGIOSGA007392, BGIOSGA007393, BGIOSGA007398, BGIOSGA007400, BGIOSGA007403, BGIOSGA007406, BGIOSGA007410, BGIOSGA007414, BGIOSGA007416, BGIOSGA007417, BGIOSGA007418, BGIOSGA007420, BGIOSGA007423, BGIOSGA007424, BGIOSGA007425, BGIOSGA007426, BGIOSGA007431, BGIOSGA007434, BGIOSGA007435, BGIOSGA007439, BGIOSGA007440, BGIOSGA007441, BGIOSGA007442,
BGIOSGA007444, BGIOSGA007445, BGIOSGA007446, BGIOSGA007450, BGIOSGA007453, BGIOSGA007458, BGIOSGA007459, BGIOSGA007462, BGIOSGA007463, BGIOSGA007466, BGIOSGA007468, BGIOSGA007474, BGIOSGA007480, BGIOSGA007484, BGIOSGA007485, BGIOSGA007486, BGIOSGA007489, BGIOSGA007492, BGIOSGA007493, BGIOSGA007494, BGIOSGA007498, BGIOSGA007500, BGIOSGA007501, BGIOSGA007504, BGIOSGA007507,
BGIOSGA007511, BGIOSGA007515, BGIOSGA007516, BGIOSGA007517, BGIOSGA007519, BGIOSGA007520, BGIOSGA007530, BGIOSGA007533, BGIOSGA007534, BGIOSGA007537, BGIOSGA007540, BGIOSGA007543, BGIOSGA007545, BGIOSGA007548, BGIOSGA007549, BGIOSGA007552, BGIOSGA007553, BGIOSGA007556, BGIOSGA007557, BGIOSGA007558, BGIOSGA007560, BGIOSGA007561, BGIOSGA007562, BGIOSGA007567, BGIOSGA007569,
BGIOSGA007570, BGIOSGA007571, BGIOSGA007572, BGIOSGA007576, BGIOSGA007577, BGIOSGA007579, BGIOSGA007581, BGIOSGA007582, BGIOSGA007584, BGIOSGA007587, BGIOSGA007592, BGIOSGA007593, BGIOSGA007595, BGIOSGA007598, BGIOSGA007599, BGIOSGA007600, BGIOSGA007602, BGIOSGA007604, BGIOSGA007606, BGIOSGA007607, BGIOSGA007609, BGIOSGA007611, BGIOSGA007612, BGIOSGA007613, BGIOSGA007615,
BGIOSGA007616, BGIOSGA007619, BGIOSGA007622, BGIOSGA007628, BGIOSGA007629, BGIOSGA007632, BGIOSGA007633, BGIOSGA007636, BGIOSGA007637, BGIOSGA007640, BGIOSGA007641, BGIOSGA007642, BGIOSGA007644, BGIOSGA007646, BGIOSGA007649, BGIOSGA007650, BGIOSGA007652, BGIOSGA007655, BGIOSGA007656, BGIOSGA007658, BGIOSGA007659, BGIOSGA007661, BGIOSGA007662, BGIOSGA007663, BGIOSGA007664,
BGIOSGA007667, BGIOSGA007668, BGIOSGA007671, BGIOSGA007674, BGIOSGA007675, BGIOSGA007679, BGIOSGA007681, BGIOSGA007682, BGIOSGA007683, BGIOSGA007689, BGIOSGA007690, BGIOSGA007691, BGIOSGA007698, BGIOSGA007699, BGIOSGA007701, BGIOSGA007703, BGIOSGA007704, BGIOSGA007705, BGIOSGA007708, BGIOSGA007711, BGIOSGA007716, BGIOSGA007719, BGIOSGA007721, BGIOSGA007722, BGIOSGA007723,
BGIOSGA007724, BGIOSGA007727, BGIOSGA007733, BGIOSGA007739, BGIOSGA007740, BGIOSGA007741, BGIOSGA007742, BGIOSGA007743, BGIOSGA007744, BGIOSGA007745, BGIOSGA007746, BGIOSGA007750, BGIOSGA007751, BGIOSGA007756, BGIOSGA007761, BGIOSGA007762, BGIOSGA007763, BGIOSGA007764, BGIOSGA007767, BGIOSGA007768, BGIOSGA007769, BGIOSGA007770, BGIOSGA007772, BGIOSGA007776, BGIOSGA007780,
BGIOSGA007782, BGIOSGA007785, BGIOSGA007787, BGIOSGA007788, BGIOSGA007793, BGIOSGA007795, BGIOSGA007797, BGIOSGA007798, BGIOSGA007799, BGIOSGA007807, BGIOSGA007808, BGIOSGA007812, BGIOSGA007817, BGIOSGA007818, BGIOSGA007819, BGIOSGA007820, BGIOSGA007821, BGIOSGA007826, BGIOSGA007827, BGIOSGA007829, BGIOSGA007830, BGIOSGA007832, BGIOSGA007833, BGIOSGA007834, BGIOSGA007835,
BGIOSGA007840, BGIOSGA007843, BGIOSGA007844, BGIOSGA007846, BGIOSGA007847, BGIOSGA007849, BGIOSGA007854, BGIOSGA007855, BGIOSGA007857, BGIOSGA007859, BGIOSGA007861, BGIOSGA007865, BGIOSGA007870, BGIOSGA007872, BGIOSGA007873, BGIOSGA007876, BGIOSGA007877, BGIOSGA007880, BGIOSGA007881, BGIOSGA007882, BGIOSGA007884, BGIOSGA007886, BGIOSGA007887, BGIOSGA007888, BGIOSGA007889,
BGIOSGA007895, BGIOSGA007900, BGIOSGA007903, BGIOSGA007908, BGIOSGA007911, BGIOSGA007912, BGIOSGA007913, BGIOSGA007914, BGIOSGA007916, BGIOSGA007919, BGIOSGA007925, BGIOSGA007926, BGIOSGA007927, BGIOSGA007929, BGIOSGA007930, BGIOSGA007932, BGIOSGA007933, BGIOSGA007936, BGIOSGA007945, BGIOSGA007948, BGIOSGA007949, BGIOSGA007950, BGIOSGA007954, BGIOSGA007956, BGIOSGA007961,
BGIOSGA007963, BGIOSGA007965, BGIOSGA007966, BGIOSGA007967, BGIOSGA007970, BGIOSGA007976, BGIOSGA007977, BGIOSGA007979, BGIOSGA007980, BGIOSGA007982, BGIOSGA007985, BGIOSGA007986, BGIOSGA007988, BGIOSGA007993, BGIOSGA008003, BGIOSGA008016, BGIOSGA008020, BGIOSGA008021, BGIOSGA008023, BGIOSGA008024, BGIOSGA008027, BGIOSGA008028, BGIOSGA008033, BGIOSGA008040, BGIOSGA008050,
BGIOSGA008054, BGIOSGA008057, BGIOSGA008058, BGIOSGA008063, BGIOSGA008066, BGIOSGA008069, BGIOSGA008070, BGIOSGA008071, BGIOSGA008073, BGIOSGA008076, BGIOSGA008077, BGIOSGA008083, BGIOSGA008084, BGIOSGA008087, BGIOSGA008088, BGIOSGA008089, BGIOSGA008091, BGIOSGA008092, BGIOSGA008094, BGIOSGA008096, BGIOSGA008098, BGIOSGA008099, BGIOSGA008100, BGIOSGA008108, BGIOSGA008113,
BGIOSGA008117, BGIOSGA008118, BGIOSGA008120, BGIOSGA008121, BGIOSGA008125, BGIOSGA008126, BGIOSGA008129, BGIOSGA008130, BGIOSGA008132, BGIOSGA008136, BGIOSGA008143, BGIOSGA008147, BGIOSGA008148, BGIOSGA008154, BGIOSGA008156, BGIOSGA008157, BGIOSGA008161, BGIOSGA008162, BGIOSGA008164, BGIOSGA008179, BGIOSGA008181, BGIOSGA008185, BGIOSGA008186, BGIOSGA008187, BGIOSGA008189,
BGIOSGA008191, BGIOSGA008193, BGIOSGA008198, BGIOSGA008199, BGIOSGA008200, BGIOSGA008203, BGIOSGA008204, BGIOSGA008205, BGIOSGA008207, BGIOSGA008211, BGIOSGA008216, BGIOSGA008225, BGIOSGA008226, BGIOSGA008229, BGIOSGA008232, BGIOSGA008237, BGIOSGA008239, BGIOSGA008240, BGIOSGA008247, BGIOSGA008251, BGIOSGA008252, BGIOSGA008259, BGIOSGA008262, BGIOSGA008264, BGIOSGA008267,
BGIOSGA008271, BGIOSGA008273, BGIOSGA008275, BGIOSGA008278, BGIOSGA008279, BGIOSGA008282, BGIOSGA008285, BGIOSGA008288, BGIOSGA008290, BGIOSGA008292, BGIOSGA008298, BGIOSGA008299, BGIOSGA008300, BGIOSGA008304, BGIOSGA008308, BGIOSGA008310, BGIOSGA008319, BGIOSGA008320, BGIOSGA008326, BGIOSGA008329, BGIOSGA008330, BGIOSGA008331, BGIOSGA008332, BGIOSGA008335, BGIOSGA008337,
BGIOSGA008338, BGIOSGA008339, BGIOSGA008350, BGIOSGA008351, BGIOSGA008355, BGIOSGA008361, BGIOSGA008365, BGIOSGA008366, BGIOSGA008371, BGIOSGA008372, BGIOSGA008374, BGIOSGA008375, BGIOSGA008376, BGIOSGA008379, BGIOSGA008381, BGIOSGA008383, BGIOSGA008384, BGIOSGA008388, BGIOSGA008392, BGIOSGA008396, BGIOSGA008405, BGIOSGA008406, BGIOSGA008409, BGIOSGA008410, BGIOSGA008411,
BGIOSGA008412, BGIOSGA008413, BGIOSGA008417, BGIOSGA008420, BGIOSGA008421, BGIOSGA008424, BGIOSGA008426, BGIOSGA008427, BGIOSGA008429, BGIOSGA008430, BGIOSGA008431, BGIOSGA008432, BGIOSGA008434, BGIOSGA008436, BGIOSGA008437, BGIOSGA008440, BGIOSGA008441, BGIOSGA008443, BGIOSGA008446, BGIOSGA008447, BGIOSGA008449, BGIOSGA008451, BGIOSGA008452, BGIOSGA008458, BGIOSGA008461,
BGIOSGA008462, BGIOSGA008470, BGIOSGA008471, BGIOSGA008473, BGIOSGA008476, BGIOSGA008477, BGIOSGA008478, BGIOSGA008480, BGIOSGA008488, BGIOSGA008491, BGIOSGA008495, BGIOSGA008498, BGIOSGA008499, BGIOSGA008501, BGIOSGA008510, BGIOSGA008511, BGIOSGA008512, BGIOSGA008513, BGIOSGA008520, BGIOSGA008521, BGIOSGA008524, BGIOSGA008526, BGIOSGA008527, BGIOSGA008530, BGIOSGA008534,
BGIOSGA008535, BGIOSGA008537, BGIOSGA008538, BGIOSGA008539, BGIOSGA008540, BGIOSGA008544, BGIOSGA008548, BGIOSGA008551, BGIOSGA008553, BGIOSGA008560, BGIOSGA008563, BGIOSGA008569, BGIOSGA008572, BGIOSGA008576, BGIOSGA008578, BGIOSGA008579, BGIOSGA008582, BGIOSGA008587, BGIOSGA008589, BGIOSGA008591, BGIOSGA008594, BGIOSGA008595, BGIOSGA008596, BGIOSGA008605, BGIOSGA008606,
BGIOSGA008610, BGIOSGA008611, BGIOSGA008613, BGIOSGA008618, BGIOSGA008620, BGIOSGA008623, BGIOSGA008631, BGIOSGA008633, BGIOSGA008635, BGIOSGA008636, BGIOSGA008637, BGIOSGA008638, BGIOSGA008640, BGIOSGA008641, BGIOSGA008643, BGIOSGA008644, BGIOSGA008645, BGIOSGA008647, BGIOSGA008659, BGIOSGA008661, BGIOSGA008665, BGIOSGA008669, BGIOSGA008673, BGIOSGA008674, BGIOSGA008677,
BGIOSGA008678, BGIOSGA008680, BGIOSGA008682, BGIOSGA008687, BGIOSGA008691, BGIOSGA008693, BGIOSGA008694, BGIOSGA008696, BGIOSGA008701, BGIOSGA008702, BGIOSGA008704, BGIOSGA008706, BGIOSGA008709, BGIOSGA008711, BGIOSGA008713, BGIOSGA008714, BGIOSGA008715, BGIOSGA008718, BGIOSGA008720, BGIOSGA008721, BGIOSGA008723, BGIOSGA008725, BGIOSGA008727, BGIOSGA008728, BGIOSGA008731,
BGIOSGA008737, BGIOSGA008739, BGIOSGA008744, BGIOSGA008747, BGIOSGA008748, BGIOSGA008751, BGIOSGA008754, BGIOSGA008756, BGIOSGA008759, BGIOSGA008765, BGIOSGA008766, BGIOSGA008773, BGIOSGA008778, BGIOSGA008780, BGIOSGA008782, BGIOSGA008783, BGIOSGA008785, BGIOSGA008788, BGIOSGA008790, BGIOSGA008792, BGIOSGA008796, BGIOSGA008798, BGIOSGA008800, BGIOSGA008802, BGIOSGA008803,
BGIOSGA008805, BGIOSGA008810, BGIOSGA008811, BGIOSGA008813, BGIOSGA008823, BGIOSGA008825, BGIOSGA008826, BGIOSGA008830, BGIOSGA008831, BGIOSGA008833, BGIOSGA008835, BGIOSGA008836, BGIOSGA008839, BGIOSGA008841, BGIOSGA008843, BGIOSGA008844, BGIOSGA008846, BGIOSGA008847, BGIOSGA008849, BGIOSGA008850, BGIOSGA008851, BGIOSGA008852, BGIOSGA008853, BGIOSGA008854, BGIOSGA008855,
BGIOSGA008857, BGIOSGA008861, BGIOSGA008863, BGIOSGA008869, BGIOSGA008870, BGIOSGA008871, BGIOSGA008873, BGIOSGA008874, BGIOSGA008875, BGIOSGA008877, BGIOSGA008879, BGIOSGA008883, BGIOSGA008885, BGIOSGA008886, BGIOSGA008888, BGIOSGA008890, BGIOSGA008894, BGIOSGA008899, BGIOSGA008905, BGIOSGA008906, BGIOSGA008908, BGIOSGA008909, BGIOSGA008912, BGIOSGA008913, BGIOSGA008915,
BGIOSGA008919, BGIOSGA008920, BGIOSGA008921, BGIOSGA008925, BGIOSGA008928, BGIOSGA008929, BGIOSGA008930, BGIOSGA008931, BGIOSGA008938, BGIOSGA008940, BGIOSGA008943, BGIOSGA008944, BGIOSGA008945, BGIOSGA008951, BGIOSGA008952, BGIOSGA008954, BGIOSGA008958, BGIOSGA008960, BGIOSGA008961, BGIOSGA008963, BGIOSGA008964, BGIOSGA008965, BGIOSGA008967, BGIOSGA008974, BGIOSGA008975,
BGIOSGA008976, BGIOSGA008977, BGIOSGA008980, BGIOSGA008982, BGIOSGA008984, BGIOSGA008985, BGIOSGA008987, BGIOSGA008988, BGIOSGA008989, BGIOSGA008993, BGIOSGA008994, BGIOSGA008995, BGIOSGA008999, BGIOSGA009000, BGIOSGA009001, BGIOSGA009003, BGIOSGA009005, BGIOSGA009007, BGIOSGA009009, BGIOSGA009010, BGIOSGA009018, BGIOSGA009019, BGIOSGA009020, BGIOSGA009021, BGIOSGA009023,
BGIOSGA009026, BGIOSGA009028, BGIOSGA009030, BGIOSGA009032, BGIOSGA009033, BGIOSGA009036, BGIOSGA009042, BGIOSGA009045, BGIOSGA009047, BGIOSGA009053, BGIOSGA009054, BGIOSGA009056, BGIOSGA009057, BGIOSGA009058, BGIOSGA009059, BGIOSGA009061, BGIOSGA009069, BGIOSGA009071, BGIOSGA009074, BGIOSGA009076, BGIOSGA009077, BGIOSGA009078, BGIOSGA009081, BGIOSGA009086, BGIOSGA009087,
BGIOSGA009089, BGIOSGA009090, BGIOSGA009091, BGIOSGA009092, BGIOSGA009093, BGIOSGA009094, BGIOSGA009095, BGIOSGA009097, BGIOSGA009098, BGIOSGA009101, BGIOSGA009103, BGIOSGA009105, BGIOSGA009107, BGIOSGA009109, BGIOSGA009111, BGIOSGA009112, BGIOSGA009113, BGIOSGA009114, BGIOSGA009120, BGIOSGA009123, BGIOSGA009124, BGIOSGA009125, BGIOSGA009127, BGIOSGA009129, BGIOSGA009133,
BGIOSGA009135, BGIOSGA009141, BGIOSGA009143, BGIOSGA009154, BGIOSGA009155, BGIOSGA009156, BGIOSGA009163, BGIOSGA009165, BGIOSGA009166, BGIOSGA009168, BGIOSGA009171, BGIOSGA009172, BGIOSGA009175, BGIOSGA009176, BGIOSGA009178, BGIOSGA009180, BGIOSGA009183, BGIOSGA009184, BGIOSGA009185, BGIOSGA009189, BGIOSGA009192, BGIOSGA009193, BGIOSGA009194, BGIOSGA009195, BGIOSGA009196,
BGIOSGA009198, BGIOSGA009199, BGIOSGA009201, BGIOSGA009202, BGIOSGA009203, BGIOSGA009204, BGIOSGA009205, BGIOSGA009207, BGIOSGA009209, BGIOSGA009210, BGIOSGA009212, BGIOSGA009217, BGIOSGA009221, BGIOSGA009222, BGIOSGA009223, BGIOSGA009224, BGIOSGA009225, BGIOSGA009226, BGIOSGA009228, BGIOSGA009229, BGIOSGA009231, BGIOSGA009232, BGIOSGA009233, BGIOSGA009235, BGIOSGA009237,
BGIOSGA009239, BGIOSGA009240, BGIOSGA009242, BGIOSGA009244, BGIOSGA009245, BGIOSGA009247, BGIOSGA009252, BGIOSGA009259, BGIOSGA009264, BGIOSGA009265, BGIOSGA009266, BGIOSGA009267, BGIOSGA009275, BGIOSGA009276, BGIOSGA009277, BGIOSGA009278, BGIOSGA009279, BGIOSGA009281, BGIOSGA009282, BGIOSGA009284, BGIOSGA009286, BGIOSGA009288, BGIOSGA009289, BGIOSGA009292, BGIOSGA009294,
BGIOSGA009296, BGIOSGA009297, BGIOSGA009299, BGIOSGA009300, BGIOSGA009302, BGIOSGA009305, BGIOSGA009306, BGIOSGA009308, BGIOSGA009309, BGIOSGA009310, BGIOSGA009313, BGIOSGA009314, BGIOSGA009317, BGIOSGA009318, BGIOSGA009319, BGIOSGA009321, BGIOSGA009324, BGIOSGA009327, BGIOSGA009328, BGIOSGA009329, BGIOSGA009331, BGIOSGA009332, BGIOSGA009335, BGIOSGA009336, BGIOSGA009338,
BGIOSGA009342, BGIOSGA009343, BGIOSGA009350, BGIOSGA009351, BGIOSGA009352, BGIOSGA009357, BGIOSGA009363, BGIOSGA009364, BGIOSGA009377, BGIOSGA009379, BGIOSGA009380, BGIOSGA009384, BGIOSGA009387, BGIOSGA009392, BGIOSGA009394, BGIOSGA009395, BGIOSGA009396, BGIOSGA009398, BGIOSGA009399, BGIOSGA009400, BGIOSGA009403, BGIOSGA009406, BGIOSGA009407, BGIOSGA009408, BGIOSGA009412,
BGIOSGA009414, BGIOSGA009415, BGIOSGA009416, BGIOSGA009417, BGIOSGA009418, BGIOSGA009419, BGIOSGA009421, BGIOSGA009423, BGIOSGA009426, BGIOSGA009427, BGIOSGA009429, BGIOSGA009430, BGIOSGA009435, BGIOSGA009439, BGIOSGA009440, BGIOSGA009442, BGIOSGA009443, BGIOSGA009444, BGIOSGA009445, BGIOSGA009450, BGIOSGA009451, BGIOSGA009456, BGIOSGA009457, BGIOSGA009458, BGIOSGA009460,
BGIOSGA009465, BGIOSGA009468, BGIOSGA009470, BGIOSGA009476, BGIOSGA009480, BGIOSGA009484, BGIOSGA009488, BGIOSGA009489, BGIOSGA009493, BGIOSGA009501, BGIOSGA009503, BGIOSGA009506, BGIOSGA009508, BGIOSGA009509, BGIOSGA009511, BGIOSGA009512, BGIOSGA009516, BGIOSGA009517, BGIOSGA009522, BGIOSGA009525, BGIOSGA009527, BGIOSGA009535, BGIOSGA009536, BGIOSGA009537, BGIOSGA009539,
BGIOSGA009540, BGIOSGA009542, BGIOSGA009544, BGIOSGA009545, BGIOSGA009546, BGIOSGA009548, BGIOSGA009551, BGIOSGA009553, BGIOSGA009555, BGIOSGA009558, BGIOSGA009560, BGIOSGA009561, BGIOSGA009563, BGIOSGA009564, BGIOSGA009567, BGIOSGA009571, BGIOSGA009572, BGIOSGA009576, BGIOSGA009579, BGIOSGA009580, BGIOSGA009581, BGIOSGA009583, BGIOSGA009585, BGIOSGA009587, BGIOSGA009588,
BGIOSGA009591, BGIOSGA009592, BGIOSGA009593, BGIOSGA009595, BGIOSGA009598, BGIOSGA009599, BGIOSGA009600, BGIOSGA009604, BGIOSGA009605, BGIOSGA009606, BGIOSGA009607, BGIOSGA009609, BGIOSGA009612, BGIOSGA009613, BGIOSGA009614, BGIOSGA009616, BGIOSGA009618, BGIOSGA009619, BGIOSGA009620, BGIOSGA009622, BGIOSGA009623, BGIOSGA009624, BGIOSGA009625, BGIOSGA009626, BGIOSGA009627,
BGIOSGA009629, BGIOSGA009634, BGIOSGA009635, BGIOSGA009638, BGIOSGA009639, BGIOSGA009642, BGIOSGA009643, BGIOSGA009645, BGIOSGA009649, BGIOSGA009650, BGIOSGA009652, BGIOSGA009654, BGIOSGA009655, BGIOSGA009660, BGIOSGA009662, BGIOSGA009663, BGIOSGA009665, BGIOSGA009668, BGIOSGA009669, BGIOSGA009670, BGIOSGA009671, BGIOSGA009672, BGIOSGA009675, BGIOSGA009677, BGIOSGA009678,
BGIOSGA009679, BGIOSGA009682, BGIOSGA009684, BGIOSGA009689, BGIOSGA009690, BGIOSGA009691, BGIOSGA009695, BGIOSGA009698, BGIOSGA009699, BGIOSGA009701, BGIOSGA009702, BGIOSGA009703, BGIOSGA009705, BGIOSGA009706, BGIOSGA009707, BGIOSGA009715, BGIOSGA009722, BGIOSGA009724, BGIOSGA009725, BGIOSGA009727, BGIOSGA009728, BGIOSGA009729, BGIOSGA009730, BGIOSGA009732, BGIOSGA009733,
BGIOSGA009734, BGIOSGA009736, BGIOSGA009738, BGIOSGA009739, BGIOSGA009740, BGIOSGA009741, BGIOSGA009748, BGIOSGA009752, BGIOSGA009754, BGIOSGA009755, BGIOSGA009759, BGIOSGA009761, BGIOSGA009763, BGIOSGA009767, BGIOSGA009772, BGIOSGA009773, BGIOSGA009776, BGIOSGA009778, BGIOSGA009779, BGIOSGA009780, BGIOSGA009781, BGIOSGA009784, BGIOSGA009785, BGIOSGA009789, BGIOSGA009790
